MapMan bin: Chromatin organisation > DNA methylation > RNA-directed DNA methylation (RdDM) pathway > siRNA-integrating factor (AGO)
Species: Lonicera japonica
Database: MapMan bin assignment (PLAZA 5.0)
Identifier: 12.5.1.13
Parent bin: Chromatin organisation > DNA methylation > RNA-directed DNA methylation (RdDM) pathway

Genes assigned to this bin (5):
- Lj1C248T1
- Lj1C272T5
- Lj9C704G17
- Lj1C783T8
- Lj2C935T1
